# RNA processing > organelle machinery > RNA modification > C-to-U RNA editing > PPR-type RNA editing factor activities > RNA editing factor (DOT4)

Organism: Phyllostachys edulis
Source: MapMan bin assignment (PLAZA 5.0)

Genes assigned to this bin (1):
- PH02Gene47671

Identifier: 16.11.3.3.4.59
Parent bin: RNA processing > organelle machinery > RNA modification > C-to-U RNA editing > PPR-type RNA editing factor activities
